Roseitalea-porphyridii (paromita98/RECONSTRUCTION-OF-GENOME-SCALE-METABOLIC-MODEL): 1,3-propanediol biosynthesis (engineered)
Organism: Roseitalea porphyridii
35 reactions and 4 genes.

- D-Glucose + ATP -> H+ + ADP + D-glucose-6-phosphate in the cytosol. ATP:D-glucose 6-phosphotransferase (EC 2.7.1.1, 2.7.1.2), encoded by NZ_CP036532_1_269637_268708.
- D-glucose-6-phosphate <-> D-fructose-6-phosphate in the cytosol. D-glucose-6-phosphate aldose-ketose-isomerase (EC 5.3.1.9), encoded by NZ_CP036532_1_778267_776726.
- ATP + D-fructose-6-phosphate -> H+ + ADP + D-fructose-1,6-bisphosphate in the cytosol. ATP:D-fructose-6-phosphate 1-phosphotransferase (EC 2.7.1.11), no gene assigned.
- D-fructose-1,6-bisphosphate <-> Glycerone-phosphate + Glyceraldehyde3-phosphate in the cytosol. D-fructose-1,6-bisphosphate D-glyceraldehyde-3-phosphate-lyase (glycerone-phosphate-forming) (EC 4.1.2.13, 4.1.2.7), encoded by NZ_CP036532_1_2950601_2949609.
- H+ + NADH + Glycerone-phosphate -> NAD + Glycerol-3-phosphate in the cytosol. sn-Glycerol-3-phosphate:NAD+ 2-oxidoreductase (EC 1.1.1.94), encoded by NZ_CP036532_1_3461077_3462036.
- H2O + Glycerol-3-phosphate -> Phosphate + Glycerol in the cytosol. sn-glycerol-3-phosphate phosphohydrolase (EC 3.1.3.21), no gene assigned.
- Glycerol -> H2O + 3-Hydroxypropanal in the cytosol. glycerol hydro-lyase (3-hydroxypropanal-forming) (EC 4.2.1.30), no gene assigned.
- Glycerol -> H2O + Lactaldehyde in the cytosol. Glycerol hydro-lyase (EC 4.2.1.30), no gene assigned.
- Glycerol -> H2O + L-Lactaldehyde in the cytosol. Glycerol hydro-lyase (EC 4.2.1.30), no gene assigned.
- Glycerol -> H2O + D-Lactaldehyde in the cytosol. Glycerol hydro-lyase (EC 4.2.1.30), no gene assigned.
- Sedoheptulose 1,7-bisphosphate <-> Glycerone-phosphate + D-Erythrose4-phosphate in the cytosol. Sedoheptulose 1,7-bisphosphate D-glyceraldehyde-3-phosphate-lyase (EC 4.1.2.13, 4.1.2.7), encoded by NZ_CP036532_1_2950601_2949609.
- D-fructose-1-phosphate <-> Glycerone-phosphate + D-Glyceraldehyde in the cytosol. D-Fructose 1-phosphate D-glyceraldehyde-3-phosphate-lyase (EC 4.1.2.13, 4.1.2.7), encoded by NZ_CP036532_1_2950601_2949609.
- 1,6-di-O-phosphonato-beta-D-fructofuranose <-> Glycerone-phosphate + Glyceraldehyde3-phosphate in the cytosol. beta-D-fructose-1,6-bisphosphate D-glyceraldehyde-3-phosphate-lyase (glycerone-phosphate-forming) (EC 4.1.2.13, 4.1.2.7), encoded by NZ_CP036532_1_2950601_2949609.
- CTP + D-fructose-6-phosphate -> H+ + CDP + D-fructose-1,6-bisphosphate in the cytosol. CTP:D-fructose-6-phosphate 1-phosphotransferase (EC 2.7.1.11), no gene assigned.
- UTP + D-fructose-6-phosphate -> H+ + UDP + D-fructose-1,6-bisphosphate in the cytosol. UTP:D-fructose-6-phosphate 1-phosphotransferase (EC 2.7.1.11), no gene assigned.
- ITP + D-fructose-6-phosphate -> H+ + IDP + D-fructose-1,6-bisphosphate in the cytosol. ITP:D-fructose-6-phosphate 1-phosphotransferase (EC 2.7.1.11), no gene assigned.
- beta-D-Glucose 6-phosphate <-> D-fructose-6-phosphate in the cytosol. beta-D-Glucose 6-phosphate ketol-isomerase (EC 5.3.1.9), encoded by NZ_CP036532_1_778267_776726.
- D-glucose-6-phosphate <-> beta-D-Glucose 6-phosphate in the cytosol. alpha-D-Glucose 6-phosphate ketol-isomerase (EC 5.3.1.9), encoded by NZ_CP036532_1_778267_776726.
- beta-D-Glucose + ATP -> H+ + ADP + beta-D-Glucose 6-phosphate in the cytosol. ATP:beta-D-glucose 6-phosphotransferase (EC 2.7.1.1, 2.7.1.2), encoded by NZ_CP036532_1_269637_268708.
- ATP + Sedoheptulose7-phosphate -> H+ + ADP + Sedoheptulose 1,7-bisphosphate in the cytosol. ATP:Sedoheptulose 7-phosphate 1-phosphotransferase (EC 2.7.1.11), no gene assigned.
- CTP + Sedoheptulose7-phosphate -> H+ + CDP + Sedoheptulose 1,7-bisphosphate in the cytosol. CTP:Sedoheptulose 7-phosphate 1-phosphotransferase (EC 2.7.1.11), no gene assigned.
- UTP + Sedoheptulose7-phosphate -> H+ + UDP + Sedoheptulose 1,7-bisphosphate in the cytosol. UTP:Sedoheptulose 7-phosphate 1-phosphotransferase (EC 2.7.1.11), no gene assigned.
- ITP + Sedoheptulose7-phosphate -> H+ + IDP + Sedoheptulose 1,7-bisphosphate in the cytosol. ITP:Sedoheptulose 7-phosphate 1-phosphotransferase (EC 2.7.1.11), no gene assigned.
- ATP + D-Tagatose 6-phosphate -> H+ + ADP + D-Tagatose 1,6-biphosphate in the cytosol. ATP:D-tagatose-6-phosphate 1-phosphotransferase (EC 2.7.1.11), no gene assigned.
- CTP + D-Tagatose 6-phosphate -> H+ + CDP + D-Tagatose 1,6-biphosphate in the cytosol. CTP:D-Tagatose 6-phosphate 1-phosphotransferase (EC 2.7.1.11), no gene assigned.
- UTP + D-Tagatose 6-phosphate -> H+ + UDP + D-Tagatose 1,6-biphosphate in the cytosol. UTP:D-Tagatose 6-phosphate 1-phosphotransferase (EC 2.7.1.11), no gene assigned.
- ITP + D-Tagatose 6-phosphate -> H+ + IDP + D-Tagatose 1,6-biphosphate in the cytosol. ITP:D-Tagatose 6-phosphate 1-phosphotransferase (EC 2.7.1.11), no gene assigned.
- H2O + DL-Glyceryl 1-phosphate -> Phosphate + H+ + Glycerol in the cytosol. sn-glycerol-1-phosphate phosphohydrolase (EC 3.1.3.21), no gene assigned.
- ATP + ALPHA-D-GLUCOSE -> H+ + ADP + 6-O-phosphonato-alpha-D-glucopyranose in the cytosol. ATP:alpha-D-glucose 6-phosphotransferase (EC 2.7.1.1, 2.7.1.2), encoded by NZ_CP036532_1_269637_268708.
- 6-O-phosphonato-alpha-D-glucopyranose <-> 6-O-phosphonato-beta-D-fructofuranose in the cytosol. alpha-D-Glucose 6-phosphate ketol-isomerase (EC 5.3.1.9), encoded by NZ_CP036532_1_778267_776726.
- CTP + 6-O-phosphonato-beta-D-fructofuranose -> H+ + CDP + 1,6-di-O-phosphonato-beta-D-fructofuranose in the cytosol. CTP:D-fructose-6-phosphate 1-phosphotransferase (EC 2.7.1.11), no gene assigned.
- UTP + 6-O-phosphonato-beta-D-fructofuranose -> H+ + UDP + 1,6-di-O-phosphonato-beta-D-fructofuranose in the cytosol. UTP:D-fructose-6-phosphate 1-phosphotransferase (EC 2.7.1.11), no gene assigned.
- ITP + 6-O-phosphonato-beta-D-fructofuranose -> H+ + IDP + 1,6-di-O-phosphonato-beta-D-fructofuranose in the cytosol. ITP:D-fructose-6-phosphate 1-phosphotransferase (EC 2.7.1.11), no gene assigned.
- ATP + 6-O-phosphonato-beta-D-fructofuranose -> H+ + ADP + 1,6-di-O-phosphonato-beta-D-fructofuranose in the cytosol. ATP:D-fructose-6-phosphate 1-phosphotransferase (EC 2.7.1.11), no gene assigned.
- H2O + 2,3-dihydroxypropyl phosphate -> Phosphate + Glycerol in the cytosol. alpha-glycerophosphatase (EC 3.1.3.21), no gene assigned.